# Propanoate metabolism - Streptomyces harbinensis
KEGG pathway shar00640
Organism: Streptomyces harbinensis (Prokaryotes > Bacteria > Actinomycetota > Streptomyces)
Genes are placed on KEGG's reference pathway by orthology. The organism may not use every step.
Only part of this genome's gene assignments is listed here.
Class: Metabolism > Carbohydrate metabolism

## Reactions
* Propenoyl-CoA <=> 3-Hydroxypropionyl-CoA. 3-Hydroxypropionyl-CoA <=> Propenoyl-CoA + H2O (R03045, EC 4.2.1.17). Catalysed by enoyl-CoA hydratase: HUT13_21170.
* 3-Oxopropanoate => Acetyl-CoA. 3-Oxopropanoate + CoA + NAD+ <=> Acetyl-CoA + CO2 + NADH + H+ (R00705, EC 1.2.1.18, 1.2.1.27). Catalysed by malonate-semialdehyde dehydrogenase (acetylating) / methylmalonate-semialdehyde dehydrogenase: HUT13_11060.
* 3-Oxopropanoate => Acetyl-CoA. 3-Oxopropanoate + CoA + NADP+ <=> Acetyl-CoA + CO2 + NADPH + H+ (R00706, EC 1.2.1.18). Catalysed by malonate-semialdehyde dehydrogenase (acetylating) / methylmalonate-semialdehyde dehydrogenase: HUT13_11060.
* Propanoyl-CoA => (S)-Methylmalonyl-CoA. ATP + Propanoyl-CoA + HCO3- <=> ADP + Orthophosphate + (S)-Methylmalonyl-CoA (R01859, EC 6.4.1.3). Catalysed by acetyl-CoA/propionyl-CoA/long-chain acyl-CoA carboxylase, biotin carboxylase, biotin carboxyl carrier protein: HUT13_17775; propionyl-CoA/long-chain acyl-CoA carboxylase carboxyl transferase subunit: HUT13_17810.
* (S)-Methylmalonyl-CoA <=> (R)-Methylmalonyl-CoA. (R)-Methylmalonyl-CoA <=> (S)-Methylmalonyl-CoA (R02765, EC 5.1.99.1). Catalysed by methylmalonyl-CoA/ethylmalonyl-CoA epimerase: mce (HUT13_20720).
* (R)-Methylmalonyl-CoA <=> Succinyl-CoA (R00833, EC 5.4.99.2). Catalysed by methylmalonyl-CoA mutase, N-terminal domain: HUT13_17515.
* 2-Methylcitrate => (Z)-But-2-ene-1,2,3-tricarboxylate. 2-Methylcitrate <=> (Z)-But-2-ene-1,2,3-tricarboxylate + H2O (R04424, EC 4.2.1.79). Catalysed by 2-methylcitrate dehydratase: HUT13_20395.
* (Z)-But-2-ene-1,2,3-tricarboxylate <=> (2S,3R)-3-Hydroxybutane-1,2,3-tricarboxylate. (2S,3R)-3-Hydroxybutane-1,2,3-tricarboxylate <=> (Z)-But-2-ene-1,2,3-tricarboxylate + H2O (R04425, EC 4.2.1.99). Catalysed by aconitate hydratase A / 2-methylisocitrate dehydratase: acnA (HUT13_23235).
* (2S,3R)-3-Hydroxybutane-1,2,3-tricarboxylate <=> Succinate. (2S,3R)-3-Hydroxybutane-1,2,3-tricarboxylate <=> Pyruvate + Succinate (R00409, EC 4.1.3.30). Catalysed by isocitrate/methylisocitrate lyase: aceA (HUT13_25890); methylisocitrate lyase: prpB (HUT13_20400).
* Propanoyl-CoA <=> Propionyladenylate. Propionyladenylate + CoA <=> AMP + Propanoyl-CoA (R00926, EC 6.2.1.1). Catalysed by acetyl-CoA synthetase: acs (HUT13_12760).
* Propionyladenylate <=> Propanoate. ATP + Propanoate <=> Diphosphate + Propionyladenylate (R01354, EC 6.2.1.1). Catalysed by acetyl-CoA synthetase: acs.
* Propanoyl phosphate <=> Propanoyl-CoA. Propanoyl-CoA + Orthophosphate <=> Propanoyl phosphate + CoA (R00921, EC 2.3.1.8). Catalysed by phosphate acetyltransferase: pta (HUT13_20985).
* Thiamin diphosphate + 2-Oxobutanoate => 2-(alpha-Hydroxypropyl)thiamine diphosphate. 2-Oxobutanoate + Thiamin diphosphate <=> 2-(alpha-Hydroxypropyl)thiamine diphosphate + CO2 (R10996, EC 1.2.4.4). Catalysed by 2-oxoisovalerate dehydrogenase E1 component subunit alpha: pdhA (HUT13_14380), HUT13_14475; 2-oxoisovalerate dehydrogenase E1 component subunit beta: HUT13_14385, HUT13_14470.
* 2-(alpha-Hydroxypropyl)thiamine diphosphate + Enzyme N6-(lipoyl)lysine <=> Enzyme N6-(S-propyldihydrolipoyl)lysine + Thiamin diphosphate (R10997, EC 1.2.4.4). Catalysed by 2-oxoisovalerate dehydrogenase E1 component subunit alpha: pdhA, HUT13_14475; 2-oxoisovalerate dehydrogenase E1 component subunit beta: HUT13_14385, HUT13_14470.
* Enzyme N6-(S-propyldihydrolipoyl)lysine => Enzyme N6-(dihydrolipoyl)lysine + Propanoyl-CoA. Propanoyl-CoA + Enzyme N6-(dihydrolipoyl)lysine <=> CoA + Enzyme N6-(S-propyldihydrolipoyl)lysine (R10998, EC 2.3.1.168). Catalysed by 2-oxoisovalerate dehydrogenase E2 component (dihydrolipoyl transacylase): HUT13_14465.
* Enzyme N6-(dihydrolipoyl)lysine => Enzyme N6-(lipoyl)lysine. Enzyme N6-(dihydrolipoyl)lysine + NAD+ <=> Enzyme N6-(lipoyl)lysine + NADH + H+ (R07618, EC 1.8.1.4). Catalysed by dihydrolipoyl dehydrogenase: lpdA (HUT13_06285), lpdA (HUT13_12285).
* Propanoate <=> Propanoyl phosphate. ATP + Propanoate <=> ADP + Propanoyl phosphate (R01353, EC 2.7.2.1). Catalysed by acetate kinase: HUT13_20980.
* beta-Alanine <=> 3-Oxopropanoate. beta-Alanine + 2-Oxoglutarate <=> 3-Oxopropanoate + L-Glutamate (R00908, EC 2.6.1.19). Catalysed by 4-aminobutyrate aminotransferase: HUT13_24120; 4-aminobutyrate aminotransferase / (S)-3-amino-2-methylpropionate transaminase / 5-aminovalerate transaminase: gabT (HUT13_22235).
* Acetyl-CoA => Malonyl-CoA. ATP + Acetyl-CoA + HCO3- <=> ADP + Orthophosphate + Malonyl-CoA (R00742, EC 6.4.1.2). Catalysed by acetyl-CoA/propionyl-CoA/long-chain acyl-CoA carboxylase, biotin carboxylase, biotin carboxyl carrier protein: HUT13_17775.
* (S)-Methylmalonate semialdehyde => Propanoyl-CoA. (S)-Methylmalonate semialdehyde + CoA + NAD+ <=> Propanoyl-CoA + CO2 + NADH + H+ (R00935, EC 1.2.1.27). Catalysed by malonate-semialdehyde dehydrogenase (acetylating) / methylmalonate-semialdehyde dehydrogenase: HUT13_11060.
* Succinate <=> Succinyl-CoA. ATP + Succinate + CoA <=> ADP + Orthophosphate + Succinyl-CoA (R00405, EC 6.2.1.5). Catalysed by succinyl-CoA synthetase alpha subunit: sucD (HUT13_17235); succinyl-CoA synthetase beta subunit: sucC (HUT13_17230).

## Modules complete in this genome
* Methylcitrate cycle (M00982)
